# Histidine metabolism - Mycobacterium intracellulare MOTT-02
KEGG pathway mit00340
Organism: Mycobacterium intracellulare MOTT-02 (Prokaryotes > Bacteria > Actinomycetota > Mycobacterium)
Projected from a reference pathway through KEGG orthologs, so not all of it need apply to this organism.
Class: Metabolism > Amino acid metabolism

Histidine biosynthesis, PRPP => histidine (module M00026, complete in this genome)
Step 1: 5-Phospho-alpha-D-ribose 1-diphosphate <=> 1-(5-Phospho-D-ribosyl)-ATP. 1-(5-Phospho-D-ribosyl)-ATP + Diphosphate <=> ATP + 5-Phospho-alpha-D-ribose 1-diphosphate (R01071, EC 2.4.2.17). Catalysed by ATP phosphoribosyltransferase: OCO_23940.
Step 2: 1-(5-Phospho-D-ribosyl)-ATP => Phosphoribosyl-AMP. 1-(5-Phospho-D-ribosyl)-ATP + H2O <=> Phosphoribosyl-AMP + Diphosphate (R04035, EC 3.6.1.31). Catalysed by phosphoribosyl-ATP pyrophosphohydrolase: OCO_23930.
Step 3: Phosphoribosyl-AMP => 5-(5-Phospho-D-ribosylaminoformimino)-1-(5-phosphoribosyl)-imidazole-4-carboxamide. Phosphoribosyl-AMP + H2O <=> 5-(5-Phospho-D-ribosylaminoformimino)-1-(5-phosphoribosyl)-imidazole-4-carboxamide (R04037, EC 3.5.4.19). Catalysed by phosphoribosyl-AMP cyclohydrolase: OCO_30220.
Step 4: 5-(5-Phospho-D-ribosylaminoformimino)-1-(5-phosphoribosyl)-imidazole-4-carboxamide <=> N-(5'-Phospho-D-1'-ribulosylformimino)-5-amino-1-(5''-phospho-D-ribosyl)-4-imidazolecarboxamide (R04640, EC 5.3.1.16). Catalysed by phosphoribosyl isomerase A: OCO_30250.
Step 5: N-(5'-Phospho-D-1'-ribulosylformimino)-5-amino-1-(5''-phospho-D-ribosyl)-4-imidazolecarboxamide => D-erythro-1-(Imidazol-4-yl)glycerol 3-phosphate. N-(5'-Phospho-D-1'-ribulosylformimino)-5-amino-1-(5''-phospho-D-ribosyl)-4-imidazolecarboxamide + L-Glutamine <=> D-erythro-1-(Imidazol-4-yl)glycerol 3-phosphate + 1-(5'-Phosphoribosyl)-5-amino-4-imidazolecarboxamide + L-Glutamate (R04558, EC 4.3.2.10). Catalysed by imidazole glycerol-phosphate synthase subunit HisF: OCO_30230; imidazole glycerol-phosphate synthase subunit HisH: OCO_30260.
Step 6: D-erythro-1-(Imidazol-4-yl)glycerol 3-phosphate => 3-(Imidazol-4-yl)-2-oxopropyl phosphate. D-erythro-1-(Imidazol-4-yl)glycerol 3-phosphate <=> 3-(Imidazol-4-yl)-2-oxopropyl phosphate + H2O (R03457, EC 4.2.1.19). Catalysed by imidazoleglycerol-phosphate dehydratase: OCO_30270.
Step 7: 3-(Imidazol-4-yl)-2-oxopropyl phosphate <=> L-Histidinol phosphate. L-Histidinol phosphate + 2-Oxoglutarate <=> 3-(Imidazol-4-yl)-2-oxopropyl phosphate + L-Glutamate (R03243, EC 2.6.1.9). Catalysed by histidinol-phosphate aminotransferase: OCO_02540, OCO_21940, OCO_30280, OCO_43110.
Step 8: L-Histidinol phosphate => L-Histidinol. L-Histidinol phosphate + H2O <=> L-Histidinol + Orthophosphate (R03013, EC 3.1.3.15). Catalysed by histidinol-phosphatase: OCO_38680.
Step 9: L-Histidinol => L-Histidinal. L-Histidinol + NAD+ <=> L-Histidinal + NADH + H+ (R03012, EC 1.1.1.23). Catalysed by histidinol dehydrogenase: OCO_30290.
Step 10: L-Histidinal => L-Histidine. L-Histidinal + H2O + NAD+ <=> L-Histidine + NADH + H+ (R01163, EC 1.1.1.23). Catalysed by histidinol dehydrogenase: OCO_30290.

Ergothioneine biosynthesis, bacteria, histidine => ergothioneine (module M01062, complete in this genome)
Step 1: L-Glutamate + L-Cysteine => gamma-L-Glutamyl-L-cysteine. ATP + L-Glutamate + L-Cysteine <=> ADP + Orthophosphate + gamma-L-Glutamyl-L-cysteine (R00894, EC 6.3.2.2). Catalysed by glutamate---cysteine ligase: OCO_03520.
Step 2: New starting compound: L-Histidine => Hercynine. L-Histidine + 3 S-Adenosyl-L-methionine + H+ <=> Hercynine + 3 S-Adenosyl-L-homocysteine (R01169, EC 2.1.1.44). Catalysed by L-histidine Nalpha-methyltransferase: OCO_03550.
Step 3: gamma-L-Glutamyl-L-cysteine + Hercynine => gamma-L-Glutamyl-S-(hercyn-2-yl)-L-cysteine S-oxide. Hercynine + gamma-L-Glutamyl-L-cysteine + Oxygen <=> gamma-L-Glutamyl-S-(hercyn-2-yl)-L-cysteine S-oxide + H2O (R11013, EC 1.14.99.50). Catalysed by gamma-glutamyl hercynylcysteine S-oxide synthase: OCO_03530.
Step 4: gamma-L-Glutamyl-S-(hercyn-2-yl)-L-cysteine S-oxide => S-(Hercyn-2-yl)-L-cysteine S-oxide. gamma-L-Glutamyl-S-(hercyn-2-yl)-L-cysteine S-oxide + H2O <=> S-(Hercyn-2-yl)-L-cysteine S-oxide + L-Glutamate (R11021, EC 3.5.1.118). Catalysed by gamma-glutamyl hercynylcysteine S-oxide hydrolase: OCO_03540.
Step 5: S-(Hercyn-2-yl)-L-cysteine S-oxide => Ergothioneine. S-(Hercyn-2-yl)-L-cysteine S-oxide + Reduced acceptor <=> Ergothioneine + Pyruvate + Ammonia + Acceptor (R11023, EC 4.4.1.36). Catalysed by hercynylcysteine S-oxide lyase: OCO_03560.

Further reactions
* Imidazole-4-acetaldehyde => Imidazole-4-acetate. Imidazole-4-acetaldehyde + NAD+ + H2O <=> Imidazole-4-acetate + NADH + H+ (R04065, EC 1.2.1.3). Catalysed by aldehyde dehydrogenase (NAD+): OCO_06050, OCO_08120, OCO_11800, OCO_12500, OCO_13440, OCO_14280, OCO_17100, OCO_19020, OCO_33880, OCO_38460, OCO_48670, OCO_49740, OCO_50310.
* N-Methylhistamine => Methylimidazole acetaldehyde. N-Methylhistamine + H2O + Oxygen <=> Methylimidazole acetaldehyde + Ammonia + Hydrogen peroxide (R04674, EC 1.4.3.4). Catalysed by monoamine oxidase: OCO_11610, OCO_39080.

Compounds on the reference map, across all species
L-Glutamate; 2-Oxoglutarate; L-Aspartate; 5-Phospho-alpha-D-ribose 1-diphosphate; L-Histidine; Carnosine; Histamine; N-Formimino-L-glutamate; Urocanate; L-Histidinol; N-Formyl-L-aspartate; N-Formyl-L-glutamate; L-Histidinol phosphate; N(pi)-Methyl-L-histidine; beta-Alanyl-N(pi)-methyl-L-histidine; 3-(Imidazol-4-yl)-2-oxopropyl phosphate; L-Histidinal; 1-(5-Phospho-D-ribosyl)-ATP; Phosphoribosyl-AMP; Imidazole-4-acetate; Imidazol-5-yl-pyruvate; N-Formimino-L-aspartate; 4-Imidazolone-5-propanoate; 1-(5-Phosphoribosyl)imidazole-4-acetate; D-erythro-1-(Imidazol-4-yl)glycerol 3-phosphate; 1-(5'-Phosphoribosyl)-5-amino-4-imidazolecarboxamide; 5-(5-Phospho-D-ribosylaminoformimino)-1-(5-phosphoribosyl)-imidazole-4-carboxamide; N-(5'-Phospho-D-1'-ribulosylformimino)-5-amino-1-(5''-phospho-D-ribosyl)-4-imidazolecarboxamide; N-Methylhistamine; Imidazole-4-acetaldehyde; (1-Ribosylimidazole)-4-acetate; 4-Imidazolone-5-acetate; 4-(beta-Acetylaminoethyl)imidazole; Hydantoin-5-propionate; Imidazole lactate; Ergothioneine; Thiourocanic acid; 4-Oxoglutaramate; Hercynine; Methylimidazole acetaldehyde; Methylimidazoleacetic acid; N-Carbamyl-L-glutamate; Isoglutamine; Formylisoglutamine; Dihydrourocanate; S-(Hercyn-2-yl)-L-cysteine S-oxide; gamma-L-Glutamyl-S-(hercyn-2-yl)-L-cysteine S-oxide

Modules complete in this genome
* Histidine biosynthesis, PRPP => histidine (M00026)
* Ergothioneine biosynthesis, bacteria, histidine => ergothioneine (M01062)

Related pathways
* Pentose phosphate pathway; Purine metabolism; Alanine, aspartate and glutamate metabolism
